Organism: Gallibacterium genomosp. 3. Proteins placed by automatic annotation (unreviewed entries).

Sub-pathway: UMP from uridine
Step 1 of 1: uridine/cytidine kinase (EC 2.7.1.48). Genes: udk (QV01_09440, A0A1A7NMN1)
  cytidine + ATP = CMP + ADP + H(+) [RHEA:24674]
  uridine + ATP = UMP + ADP + H(+) [RHEA:16825]

Sub-pathway: uracil from uridine (phosphorylase route)
Step 1 of 1: uridine phosphorylase (EC 2.4.2.3); pyrimidine-nucleoside phosphorylase (EC 2.4.2.2). Genes: QV01_03745 (A0A1A7NTB9)
  uridine + phosphate = alpha-D-ribose 1-phosphate + uracil [RHEA:24388]

Sub-pathway: UMP from uracil
Step 1 of 1: uracil phosphoribosyltransferase (EC 2.4.2.9). Genes: upp (QV01_08340, A0A1A7PY80)
  UMP + diphosphate = 5-phospho-alpha-D-ribose 1-diphosphate + uracil [RHEA:13017]

Pathway: UMP biosynthesis via salvage pathway (pyrimidine metabolism) in Gallibacterium genomosp. 3.
